Organism: Selaginella moellendorffii. Proteins placed by automatic annotation (unreviewed entries).

Member: 3-oxoacyl-[acyl-carrier-protein] reductase (EC 1.1.1.100). Genes: SELMODRAFT_228168 (D8RPM5), SELMODRAFT_271709 (D8SMD0)
  a (3R)-hydroxyacyl-[ACP] + NADP(+) = a 3-oxoacyl-[ACP] + NADPH + H(+) [RHEA:17397]
Member: very-long-chain 3-oxoacyl-CoA synthase (EC 2.3.1.199). Genes: SELMODRAFT_75021 (D8QPT2), SELMODRAFT_437285 (D8QPW1), SELMODRAFT_79947 (D8QXX0), SELMODRAFT_231244 (D8RCX0), SELMODRAFT_91671 (D8REC4), SELMODRAFT_94459 (D8RHW4), SELMODRAFT_100466 (D8RSU3), SELMODRAFT_101692 (D8RUN1), SELMODRAFT_443640 (D8S354), SELMODRAFT_444233 (D8S830), SELMODRAFT_445717 (D8SKP4)
  a very-long-chain acyl-CoA + malonyl-CoA + H(+) = a very-long-chain 3-oxoacyl-CoA + CO2 + CoA [RHEA:32727]
Member: very-long-chain (3R)-3-hydroxyacyl-CoA dehydratase (EC 4.2.1.134). Genes: SELMODRAFT_451040 (D8R8T2), PAS2-1 (SELMODRAFT_122503, D8SQ83), PAS2-2 (SELMODRAFT_125223, D8SUP8)
  a very-long-chain (3R)-3-hydroxyacyl-CoA = a very-long-chain (2E)-enoyl-CoA + H2O [RHEA:45812]
Other members. Genes: SELMODRAFT_80734 (D8QX53), SELMODRAFT_127697 (D8SXZ3)

Pathway: fatty acid biosynthesis (lipid metabolism) in Selaginella moellendorffii.
